Solute transport > channels > AMT family > ammonium transporter (AMT2/3-type)
Ostreococcus lucimarinus, MapMan bin assignment (Mercator4 X4, Ensembl Plants 39)

Identifier: 24.3.4.2
Parent bin: Solute transport > channels > AMT family

Genes assigned to this bin (2):
- OSTLU_32601 (Amt family transporter: ammonium)
- OSTLU_31514 (Amt family transporter: ammonium)
